Organism: Mus musculus
Source: Rat Genome Database disease ontology annotations
Evidence codes: ISO sequence orthology

Genes annotated directly (3):
- Ifng (interferon gamma): ISO from CTD; ISO from OMIM
- Vhl (von Hippel-Lindau tumor suppressor): ISO from ClinVar PMID:17024664
- Tsc2 (TSC complex subunit 2): ISO from OMIM; ISO from ClinVar PMID:10205261; ISO from CTD PMID:10732801; 1 more

Disease: tuberous sclerosis 2
A tuberous sclerosis that is characterized by hamartomas in multiple organ systems and has material basis in autosomal dominant inheritance of heterozygous mutation in the TSC2 gene, which encodes tuberin, on chromosome 16p13.
Identifier: DOID:0080325
Synonyms: TSC2
Parent terms: is a tuberous sclerosis
